Galactose metabolism in Naumovozyma castellii

Class: Carbohydrate metabolism. Proteins placed by automatic annotation (unreviewed entries).

Member: galactokinase (EC 2.7.1.6). Genes: NCAS0A10200 (NCAS_0A10200, G0V7Y0), NCAS0E01660 (NCAS_0E01660, G0VFH0)
  alpha-D-galactose + ATP = alpha-D-galactose 1-phosphate + ADP + H(+) [RHEA:13553]
Member: UDP-glucose--hexose-1-phosphate uridylyltransferase (EC 2.7.7.12). Genes: NCAS0A10190 (NCAS_0A10190, G0V7X9), NCAS0E01680 (NCAS_0E01680, G0VFH2)
  alpha-D-galactose 1-phosphate + UDP-alpha-D-glucose = alpha-D-glucose 1-phosphate + UDP-alpha-D-galactose [RHEA:13989]
